MapMan bin: Nucleotide metabolism > purines > ribonucleotide (RN) anabolism > adenylosuccinate lyase
Species: Ananas comosus
Database: MapMan bin assignment (PLAZA 5.0)
Identifier: 6.1.1.8
Parent bin: Nucleotide metabolism > purines > ribonucleotide (RN) anabolism

Genes assigned to this bin (1):
- LOC109719709 (adenylosuccinate lyase-like)
